Carbohydrate metabolism > sucrose metabolism > translocation
Cucumis sativus L., MapMan bin assignment (PLAZA 5.0)

Identifier: 3.1.3
Parent bin: Carbohydrate metabolism > sucrose metabolism
Child terms with annotated genes: Carbohydrate metabolism > sucrose metabolism > translocation > sucrose transporter (1)

Carbohydrate metabolism > sucrose metabolism > translocation > sucrose transporter (1):
CsaV3_5G025170
